# Lysosome - Cydia strobilella (spruce-seed moth)
KEGG pathway cstb04142
Organism: Cydia strobilella (spruce-seed moth) (Eukaryotes > Animals > Insects > Lepidoptera)
Genes are placed on KEGG's reference pathway by orthology. The organism may not use every step.
Class: Cellular Processes > Transport and catabolism

## Genes
- fab1 (134745654): putative 1-phosphatidylinositol 3-phosphate 5-kinase [K00921; EC 2.7.1.150]
- 134743944: lipase 1-like [K01052; EC 3.1.1.13]
- 134745145: lipase 3-like [K01052; EC 3.1.1.13]
- 134745261: lipase 3-like [K01052; EC 3.1.1.13]
- 134747238: lipase 3-like [K01052; EC 3.1.1.13]
- 134747239: lipase 3-like [K01052; EC 3.1.1.13]
- 134747340: lipase 1-like [K01052; EC 3.1.1.13]
- 134748010: lipase 3-like [K01052; EC 3.1.1.13]
- 134748017: lipase 3-like [K01052; EC 3.1.1.13]
- 134748783: lipase 1-like [K01052; EC 3.1.1.13]
- 134748862: lipase 1-like [K01052; EC 3.1.1.13]
- 134749022: lipase 1-like [K01052; EC 3.1.1.13]
- 134749058: lipase 3-like [K01052; EC 3.1.1.13]
- 134749059: lipase 1-like [K01052; EC 3.1.1.13]
- 134749060: lipase 1-like [K01052; EC 3.1.1.13]
- 134749307: lipase 3-like [K01052; EC 3.1.1.13]
- 134749396: lipase 3-like [K01052; EC 3.1.1.13]
- 134750014: lipase 3-like [K01052; EC 3.1.1.13]
- 134754080: lipase 3-like [K01052; EC 3.1.1.13]
- 134755018: lipase 1-like [K01052; EC 3.1.1.13]
- Ppt2 (134740518): lysosomal thioesterase PPT2 homolog isoform X1 [K01074; EC 3.1.2.22]
- 134745269: palmitoyl-protein thioesterase 1-like [K01074; EC 3.1.2.22]
- 134745536: palmitoyl-protein thioesterase 1-like [K01074; EC 3.1.2.22]
- 134741345: arylsulfatase I [K01135; EC 3.1.6.12]
- 134743351: arylsulfatase B-like [K01135; EC 3.1.6.12]
- 134743568: arylsulfatase B-like [K01135; EC 3.1.6.12]
- Ids (134741670): iduronate 2-sulfatase [K01136; EC 3.1.6.13]
- 134750130: N-acetylglucosamine-6-sulfatase-like [K01137; EC 3.1.6.14]
- 134747893: deoxyribonuclease-2-alpha-like isoform X1 [K01158; EC 3.1.22.1]
- DNaseII (134747899): deoxyribonuclease-2-alpha [K01158; EC 3.1.22.1]
- beta-Man (134748446): beta-mannosidase isoform X1 [K01192; EC 3.2.1.25]
- 134746181: beta-glucuronidase [K01195; EC 3.2.1.31]
- 134753004: hyaluronidase-2-like [K01197; EC 3.2.1.35]
- 134741421: lysosomal acid glucosylceramidase-like [K01201; EC 3.2.1.45]
- 134749981: lysosomal acid glucosylceramidase-like [K01201; EC 3.2.1.45]
- 134747240: alpha-N-acetylgalactosaminidase [K01204; EC 3.2.1.49]
- Naglu (134747212): alpha-N-acetylglucosaminidase [K01205; EC 3.2.1.50]
- Fuca (134742473): tissue alpha-L-fucosidase [K01206; EC 3.2.1.51]
- 134743942: cathepsin B-like [K01363; EC 3.4.22.1]
- 134744061: cathepsin B-like [K01363; EC 3.4.22.1]
- 134756093: cathepsin B-like [K01363; EC 3.4.22.1]
- 134744639: procathepsin L-like [K01365; EC 3.4.22.15]
- 134744640: procathepsin L-like [K01365; EC 3.4.22.15]
- Bcp (134744846): cathepsin L-like [K01365; EC 3.4.22.15]
- 134743309: procathepsin L-like [K01366; EC 3.4.22.16]
- 134752258: putative cysteine proteinase CG12163 isoform X1 [K01373; EC 3.4.22.41]
- 134747270: cathepsin O-like [K01374; EC 3.4.22.42]
- CatD (134744730): lysosomal aspartic protease [K01379; EC 3.4.23.5]
- 134741294: N(4)-(Beta-N-acetylglucosaminyl)-L-asparaginase- like [K01444; EC 3.5.1.26]
- Sgsh (134744011): N-sulphoglucosamine sulphohydrolase [K01565; EC 3.10.1.1]
- VhaSFD (134746669): V-type H+-transporting ATPase subunit H [K02144]
- 134747692: V-type proton ATPase catalytic subunit A [K02145; EC 7.1.2.2]
- VhaAC39-1 (134740652): V-type H+-transporting ATPase subunit d [K02146]
- Vha55 (134750734): V-type H+-transporting ATPase subunit B [K02147]
- Vha44 (134754892): V-type H+-transporting ATPase subunit C [K02148]
- Vha26 (134755971): V-type H+-transporting ATPase subunit E [K02150]
- Vha14-1 (134743702): V-type H+-transporting ATPase subunit F [K02151]
- Vha13 (134751127): V-type H+-transporting ATPase subunit G [K02152]
- 134752312: V-type H+-transporting ATPase subunit e [K02153]
- VATPc (134741354): V-type H+-transporting ATPase 16kDa proteolipid subunit [K02155]
- VhaPPA1-1 (134743062): V-type H+-transporting ATPase 21kDa proteolipid subunit [K03661]
- VhaAC45 (134752079): V-type H+-transporting ATPase S1 subunit [K03662]
- Lamtor3 (134746516): ragulator complex protein LAMTOR3 [K04370]
- Chc (134750392): clathrin heavy chain [K04646]
- ClC-b (134744263): chloride channel 7 [K05016]
- 134749903: cholesterol transporter ABCA5-like [K05648]
- 134740854: phospholipase A2 group XV-like [K06129; EC 3.1.1.5]
- 134742192: CD63 antigen-like [K06497]
- 134742197: CD63 antigen-like isoform X1 [K06497]
- 134747869: 23 kDa integral membrane protein-like [K06497]
- 134740496: lysosomal-associated membrane protein 1/2 [K06528]
- TOR1 (134746459): serine/threonine-protein kinase mTor-like [K07203; EC 2.7.11.1]
- mTor (134746518): serine/threonine-protein kinase mTOR-like [K07203; EC 2.7.11.1]
- raptor (134744023): regulatory associated protein of mTOR [K07204]
- Rab7 (134753977): ras-related protein rab7 [K07897; EC 3.6.5.2]
- Arl8 (134742684): ADP-ribosylation factor-like protein 8 [K07955]
- Lst8 (134746195): target of rapamycin complex subunit LST8 [K08266]
- Snap29 (134750267): synaptosomal-associated protein 29 [K08509]
- Hgsnat (134741307): heparan-alpha-glucosaminide N-acetyltransferase isoform X1 [K10532; EC 2.3.1.78]
- 134747031: uncharacterized protein LOC134747031 [K10532; EC 2.3.1.78]
- 134751108: heparan-alpha-glucosaminide N-acetyltransferase-like [K10532; EC 2.3.1.78]
- AP-2alpha (134746105): AP-2 complex subunit alpha [K11824]
- AP-2mu (134746043): AP-2 complex subunit mu-1 [K11826]
- AP-2sigma (134748231): AP-2 complex subunit sigma-1 [K11827]
- 134744612: putative inorganic phosphate cotransporter [K12301]
- Pi-t1 (134745760): putative inorganic phosphate cotransporter [K12301]
- 134745812: putative inorganic phosphate cotransporter [K12301]
- 134745973: putative inorganic phosphate cotransporter isoform X1 [K12301]
- Picot (134745980): putative inorganic phosphate cotransporter isoform X1 [K12301]
- 134746042: putative inorganic phosphate cotransporter isoform X1 [K12301]
- Cln7 (134745060): major facilitator superfamily domain-containing protein 8 [K12307]
- 134742101: beta-galactosidase-like [K12309; EC 3.2.1.23]
- 134753035: lysosomal alpha-mannosidase-like [K12311; EC 3.2.1.24]
- 134753037: lysosomal alpha-mannosidase-like [K12311; EC 3.2.1.24]
- 134753142: lysosomal alpha-mannosidase-like isoform X1 [K12311; EC 3.2.1.24]
- 134753150: lysosomal alpha-mannosidase-like [K12311; EC 3.2.1.24]
- 134753473: lysosomal alpha-mannosidase-like [K12311; EC 3.2.1.24]
- 134749130: alpha-glucosidase 2-like [K12316; EC 3.2.1.20]
- 134743400: sphingomyelin phosphodiesterase 1-like [K12350; EC 3.1.4.12]
- 134743661: sphingomyelin phosphodiesterase 1-like [K12350; EC 3.1.4.12]
- 134755860: sphingomyelin phosphodiesterase isoform X1 [K12350; EC 3.1.4.12]
- Hexo1 (134742570): chitooligosaccharidolytic beta-N-acetylglucosaminidase [K12373; EC 3.2.1.52]
- Hexo2 (134745537): chitooligosaccharidolytic beta-N-acetylglucosaminidase-like [K12373; EC 3.2.1.52]
- 134749756: beta-hexosaminidase subunit beta-like isoform X1 [K12373; EC 3.2.1.52]
- 134755644: beta-hexosaminidase subunit alpha-like [K12373; EC 3.2.1.52]
- Sap-r (134741844): saposin [K12382]
- 134741373: lysosome membrane protein 2 [K12384]
- 134743631: protein patched homolog 1-like [K12385]
- Npc1a (134746461): NPC intracellular cholesterol transporter 1 isoform X1 [K12385]
- 134747977: NPC intracellular cholesterol transporter 1 homolog 1b-like [K12385]
- Ctns (134743097): cystinosin [K12386]
- 134746133: lysosomal-associated transmembrane protein [K12387]
- AP-1gamma (134742222): AP-1 complex subunit gamma-1 [K12391]
- AP-1-2beta (134750098): AP-1 complex subunit beta-1 [K12392]
- AP-1mu (134747056): AP-1 complex subunit mu [K12393]
- AP-1sigma (134755380): AP-1 complex subunit sigma 1/2 [K12394]
- garnet (134754825): AP-3 complex subunit delta [K12396]
- rb (134748898): AP-3 complex subunit beta [K12397]
- or (134752667): AP-3 complex subunit sigma [K12399]
- Gga (134746176): ADP-ribosylation factor-binding protein GGA [K12404]
- Npc2a (134747605): ecdysteroid-regulated 16 kDa protein [K13443]
- 134747678: MD-2-related lipid-recognition protein-like [K13443]
- 134747873: MD-2-related lipid-recognition protein-like [K13443]
- Npc2b (134748126): NPC intracellular cholesterol transporter 2 homolog a [K13443]
- 134743110: formylglycine-generating enzyme [K13444; EC 1.8.3.7]
- 134741376: proton-coupled amino acid transporter-like protein pathetic [K14209]
- 134741378: proton-coupled amino acid transporter-like protein pathetic [K14209]
- 134741379: proton-coupled amino acid transporter-like protein pathetic [K14209]
- 134741380: proton-coupled amino acid transporter-like protein CG1139 [K14209]
- 134741517: proton-coupled amino acid transporter-like protein pathetic [K14209]
- 134741519: proton-coupled amino acid transporter-like protein pathetic isoform X1 [K14209]
- 134741522: proton-coupled amino acid transporter-like protein pathetic [K14209]
- 134741750: proton-coupled amino acid transporter-like protein CG1139 [K14209]
- 134743312: proton-coupled amino acid transporter-like protein pathetic [K14209]
- 134743960: proton-coupled amino acid transporter-like protein pathetic [K14209]
- 134744236: proton-coupled amino acid transporter-like protein pathetic [K14209]
- 134751613: proton-coupled amino acid transporter-like protein pathetic [K14209]
- 134751701: proton-coupled amino acid transporter-like protein pathetic [K14209]
- 134751716: proton-coupled amino acid transporter-like protein pathetic [K14209]
- 134754292: proton-coupled amino acid transporter-like protein CG1139 [K14209]
- 134754305: proton-coupled amino acid transporter-like protein CG1139 [K14209]
- 134754320: proton-coupled amino acid transporter-like protein CG1139 [K14209]
- path (134754324): proton-coupled amino acid transporter-like protein pathetic [K14209]
- 134754332: proton-coupled amino acid transporter-like protein CG1139 [K14209]
- 134754891: lysosomal acid phosphatase-like isoform X1 [K14410; EC 3.1.3.2]
- 134755066: prostatic acid phosphatase-like isoform X1 [K14410; EC 3.1.3.2]
- 134746795: sodium-coupled neutral amino acid transporter 9 homolog isoform X1 [K14995]
- Ent1 (134742241): equilibrative nucleoside transporter 3 [K15014]
- Ent2 (134750504): equilibrative nucleoside transporter 1 isoform X1 [K15014]
- RagA-B (134754911): Ras-related GTP-binding protein A/B [K16185]
- RagC-D (134756005): Ras-related GTP-binding protein C/D [K16186]
- Blos2 (134754573): biogenesis of lysosome-related organelles complex 1 subunit 2 [K16750]
- 134749908: two pore calcium channel protein 1 [K16896]
- Vps26 (134751886): vacuolar protein sorting-associated protein 26A/B [K18466]
- Vps29 (134750003): vacuolar protein sorting-associated protein 29 [K18467]
- Vps35 (134751166): vacuolar protein sorting-associated protein 35 [K18468]
- 134742053: spatacsin [K19026]
- Sptz (134748589): zinc finger FYVE domain-containing protein 26 [K19027]
- 134748327: lipopolysaccharide-induced tumor necrosis factor-alpha factor homolog [K19363]
- 134754649: lipopolysaccharide-induced tumor necrosis factor-alpha factor homolog isoform X1 [K19363]
- 134754650: lipopolysaccharide-induced tumor necrosis factor-alpha factor homolog [K19363]
- Snapin (134749280): SNARE-associated protein Snapin [K20002]
- 134755638: oxysterol-binding protein-related protein 1/2 [K20174]
- Vps11 (134746845): vacuolar protein sorting-associated protein 11 [K20179]
- Vps16A (134750698): vacuolar protein sorting-associated protein 16 [K20180]
- dor (134744384): vacuolar protein sorting-associated protein 18 [K20181]
- car (134750074): vacuolar protein sorting-associated protein 33A [K20182]
- Vps39 (134747845): Vam6/Vps39-like protein vacuolar protein sorting-associated protein 39 [K20183]
- lt (134744014): vacuolar protein sorting-associated protein 41 [K20184]
- Blos1 (134745784): biogenesis of lysosome-related organelles complex 1 subunit 1 [K20185]
- Dysb (134750896): dysbindin [K20189]
- Lamtor1 (134747372): ragulator complex protein LAMTOR1 [K20397]
- Lamtor2 (134744202): ragulator complex protein LAMTOR2 [K20398]
- Lamtor4 (134746132): ragulator complex protein LAMTOR4 [K20399]
- Tti1 (134749876): TELO2-interacting protein 1 [K20403]
- Osbp (134750212): oxysterol-binding protein 1 [K20456]
- 134750950: oxysterol-binding protein-related protein 3/6/7 [K20463]
- 134750988: KxDL motif-containing protein 1 [K20818]
- BORCS5 (134753669): BLOC-1 related complex subunit 5 [K20819]
- BORCS6 (134746359): BLOC-1 related complex subunit 6 [K20820]
- BORCS7 (134750893): BLOC-1 related complex subunit 7 [K20821]
- 134756315: BLOC-1 related complex subunit 8 [K20822]
- FIG4 (134744913): phosphatidylinositol 3,5-bisphosphate 5-phosphatase [K22913; EC 3.1.3.-]
- 134755132: pleckstrin homology domain-containing family M member 1 [K23282]
- 134743044: osteopetrosis-associated transmembrane protein 1 (chloride channel 7 beta subunit) [K23863]
- Rbcn-3A (134748739): rabconnectin-3a [K24155]
- rogdi (134742163): protein rogdi [K24628]
- Rbcn-3B (134752913): rabconnectin-3b [K24738]
- mtd (134754821): nuclear receptor coactivator 7 [K25442]
- anchor (134745477): lysosomal cholesterol signaling protein [K28455]
